Pathway: Valine, leucine and isoleucine biosynthesis - Legionella pneumophila Corby
KEGG pathway lpc00290
Organism: Legionella pneumophila Corby (Prokaryotes > Bacteria > other Gammaproteobacteria > Legionella)
Derived from the reference map by orthology, which does not show that the pathway is active here.
Class: Metabolism > Amino acid metabolism

Reactions:
* 3-Methyl-2-oxobutanoic acid => L-Valine. L-Valine + H2O + NAD+ <=> 3-Methyl-2-oxobutanoic acid + Ammonia + NADH + H+ (R01434, EC 1.4.1.9). Catalysed by leucine dehydrogenase: LPC_1745.
* (S)-3-Methyl-2-oxopentanoic acid => L-Isoleucine. L-Isoleucine + NAD+ + H2O <=> (S)-3-Methyl-2-oxopentanoic acid + Ammonia + NADH + H+ (R02196, EC 1.4.1.9). Catalysed by leucine dehydrogenase: LPC_1745.
* L-Leucine <=> 4-Methyl-2-oxopentanoate. L-Leucine + H2O + NAD+ <=> 4-Methyl-2-oxopentanoate + Ammonia + NADH + H+ (R01088, EC 1.4.1.9). Catalysed by leucine dehydrogenase: LPC_1745.
